Organism: Thermostaphylospora chromogena. Proteins placed by automatic annotation (unreviewed entries).

Member: enoyl-[acyl-carrier-protein] reductase (NADH) (EC 1.3.1.9). Genes: SAMN04489764_4502 (A0A1H1HJ07)
  a 2,3-saturated acyl-[ACP] + NAD(+) = a (2E)-enoyl-[ACP] + NADH + H(+) [RHEA:10240]

Pathway: mycolic acid biosynthesis (lipid metabolism) in Thermostaphylospora chromogena.
